L-histidine biosynthesis in Arcanobacterium bovis

Class: Amino-acid biosynthesis. Proteins placed by automatic annotation (unreviewed entries).

Sub-pathway: L-histidine from 5-phospho-alpha-D-ribose 1-diphosphate
Step 1 of 9: ATP phosphoribosyltransferase (EC 2.4.2.17). Genes: hisG (EZJ44_03255, A0A4Q9V1F5)
  1-(5-phospho-beta-D-ribosyl)-ATP + diphosphate = 5-phospho-alpha-D-ribose 1-diphosphate + ATP [RHEA:18473]
Step 2 of 9: phosphoribosyl-ATP diphosphatase (EC 3.6.1.31). Genes: hisE (EZJ44_03250, A0A4Q9V1I6)
  1-(5-phospho-beta-D-ribosyl)-ATP + H2O = 1-(5-phospho-beta-D-ribosyl)-5'-AMP + diphosphate + H(+) [RHEA:22828]
Step 3 of 9: phosphoribosyl-AMP cyclohydrolase (EC 3.5.4.19); phosphoribosyl-ATP diphosphatase (EC 3.6.1.31). Genes: hisI (EZJ44_03510, A0A4Q9V300)
  1-(5-phospho-beta-D-ribosyl)-5'-AMP + H2O = 1-(5-phospho-beta-D-ribosyl)-5-[(5-phospho-beta-D-ribosylamino)methylideneamino]imidazole-4-carboxamide [RHEA:20049]
  1-(5-phospho-beta-D-ribosyl)-ATP + H2O = 1-(5-phospho-beta-D-ribosyl)-5'-AMP + diphosphate + H(+) [RHEA:22828]
Step 4 of 9: 1-(5-phosphoribosyl)-5-[(5-phosphoribosylamino)methylideneamino]imidazole-4-carboxamide isomerase (EC 5.3.1.16). Genes: priA (EZJ44_03915, A0A4Q9V052)
  1-(5-phospho-beta-D-ribosyl)-5-[(5-phospho-beta-D-ribosylamino)methylideneamino]imidazole-4-carboxamide = 5-[(5-phospho-1-deoxy-D-ribulos-1-ylimino)methylamino]-1-(5-phospho-beta-D-ribosyl)imidazole-4-carboxamide [RHEA:15469]
Step 5 of 9: imidazole glycerol-phosphate synthase (EC 4.3.2.10). Genes: hisF (EZJ44_03515, A0A4Q9V312)
  5-[(5-phospho-1-deoxy-D-ribulos-1-ylimino)methylamino]-1-(5-phospho-beta-D-ribosyl)imidazole-4-carboxamide + L-glutamine = D-erythro-1-(imidazol-4-yl)glycerol 3-phosphate + 5-amino-1-(5-phospho-beta-D-ribosyl)imidazole-4-carboxamide + L-glutamate + H(+) [RHEA:24793]
Step 5 of 9: imidazole glycerol-phosphate synthase (EC 4.3.2.10); glutaminase (EC 3.5.1.2). Genes: hisH (EZJ44_03920, A0A4Q9V1T3)
  5-[(5-phospho-1-deoxy-D-ribulos-1-ylimino)methylamino]-1-(5-phospho-beta-D-ribosyl)imidazole-4-carboxamide + L-glutamine = D-erythro-1-(imidazol-4-yl)glycerol 3-phosphate + 5-amino-1-(5-phospho-beta-D-ribosyl)imidazole-4-carboxamide + L-glutamate + H(+) [RHEA:24793]
  L-glutamine + H2O = L-glutamate + NH4(+) [RHEA:15889]
Step 6 of 9: imidazoleglycerol-phosphate dehydratase (EC 4.2.1.19). Genes: hisB (EZJ44_03930, A0A4Q9V026)
  D-erythro-1-(imidazol-4-yl)glycerol 3-phosphate = 3-(imidazol-4-yl)-2-oxopropyl phosphate + H2O [RHEA:11040]
Step 7 of 9: histidinol-phosphate transaminase (EC 2.6.1.9). Genes: hisC (EZJ44_03935, A0A4Q9V049)
  L-histidinol phosphate + 2-oxoglutarate = 3-(imidazol-4-yl)-2-oxopropyl phosphate + L-glutamate [RHEA:23744]
Step 8 of 9: histidinol-phosphatase (EC 3.1.3.15). Genes: hisN (EZJ44_06275, A0A4V2KR37)
  L-histidinol phosphate + H2O = L-histidinol + phosphate [RHEA:14465]
Step 9 of 9: histidinol dehydrogenase (EC 1.1.1.23). Genes: hisD (EZJ44_03945, A0A4Q9V1L4)
  L-histidinol + 2 NAD(+) + H2O = L-histidine + 2 NADH + 3 H(+) [RHEA:20641]
